D-alanine biosynthesis in Pusillibacter faecalis

Class: Amino-acid biosynthesis. Proteins placed by automatic annotation (unreviewed entries).

Sub-pathway: D-alanine from L-alanine
Step 1 of 1: alanine racemase (EC 5.1.1.1). Genes: alr (MM59RIKEN_16090, A0A810Q7Z7), MM59RIKEN_12810 (A0A810QCR6), MM59RIKEN_32750 (A0A830QYJ1)
  L-alanine = D-alanine [RHEA:20249]
